# BGIOSGA024948 targets

Organism: Oryza sativa Indica Group
Source: PlantRegMap
Method: promoter scan with the factor's binding motif, no further support

Genes with the motif in their promoter (661):
BGIOSGA024117 BGIOSGA034510 BGIOSGA014284 BGIOSGA011696 BGIOSGA032951 BGIOSGA006234 BGIOSGA032397 BGIOSGA035413 BGIOSGA008002 BGIOSGA029041 BGIOSGA003848 BGIOSGA009810 BGIOSGA033755 BGIOSGA017529 BGIOSGA002851 BGIOSGA018724 BGIOSGA016940 BGIOSGA005088 BGIOSGA013071 BGIOSGA015308 BGIOSGA033392 BGIOSGA029048 BGIOSGA000900 BGIOSGA006392 BGIOSGA030125
BGIOSGA011368 BGIOSGA021601 BGIOSGA015122 BGIOSGA006103 BGIOSGA018151 BGIOSGA035322 BGIOSGA003279 BGIOSGA018183 BGIOSGA023510 BGIOSGA007964 BGIOSGA020831 BGIOSGA020918 BGIOSGA040621 BGIOSGA001170 BGIOSGA036321 BGIOSGA016932 BGIOSGA033421 BGIOSGA018995 BGIOSGA034709 BGIOSGA016153 BGIOSGA032466 BGIOSGA016183 BGIOSGA040043 BGIOSGA036084 BGIOSGA034801
BGIOSGA019573 BGIOSGA009057 BGIOSGA013733 BGIOSGA027624 BGIOSGA028697 BGIOSGA025719 BGIOSGA039309 BGIOSGA034936 BGIOSGA009980 BGIOSGA002014 BGIOSGA016229 BGIOSGA007365 BGIOSGA035766 BGIOSGA022585 BGIOSGA029339 BGIOSGA031853 BGIOSGA027323 BGIOSGA035751 BGIOSGA025936 BGIOSGA037511 BGIOSGA021976 BGIOSGA037066 BGIOSGA015495 BGIOSGA023802 BGIOSGA027821
BGIOSGA038168 BGIOSGA037628 BGIOSGA007834 BGIOSGA004653 BGIOSGA030933 BGIOSGA034579 BGIOSGA013511 BGIOSGA032385 BGIOSGA009691 BGIOSGA034561 BGIOSGA000973 BGIOSGA033937 BGIOSGA027230 BGIOSGA029986 BGIOSGA020630 BGIOSGA002670 BGIOSGA031771 BGIOSGA002459 BGIOSGA000217 BGIOSGA009217 BGIOSGA031578 BGIOSGA002713 BGIOSGA005512 BGIOSGA004829 BGIOSGA003557
BGIOSGA019146 BGIOSGA035084 BGIOSGA040474 BGIOSGA014769 BGIOSGA005627 BGIOSGA011288 BGIOSGA025251 BGIOSGA019346 BGIOSGA018744 BGIOSGA022010 BGIOSGA019017 BGIOSGA021685 BGIOSGA034996 BGIOSGA001178 BGIOSGA025005 BGIOSGA001798 BGIOSGA037122 BGIOSGA036535 BGIOSGA005024 BGIOSGA027830 BGIOSGA024890 BGIOSGA017666 BGIOSGA009014 BGIOSGA030123 BGIOSGA029179
BGIOSGA013587 BGIOSGA034758 BGIOSGA026653 BGIOSGA019522 BGIOSGA003926 BGIOSGA013940 BGIOSGA024327 BGIOSGA004654 BGIOSGA003913 BGIOSGA031934 BGIOSGA031441 BGIOSGA009420 BGIOSGA018705 BGIOSGA024981 BGIOSGA014343 BGIOSGA004148 BGIOSGA040672 BGIOSGA006343 BGIOSGA009079 BGIOSGA031774 BGIOSGA021408 BGIOSGA027516 BGIOSGA031590 BGIOSGA006302 BGIOSGA013057
BGIOSGA005185 BGIOSGA033348 BGIOSGA000601 BGIOSGA035884 BGIOSGA010493 BGIOSGA020367 BGIOSGA019492 BGIOSGA020452 BGIOSGA001629 BGIOSGA034377 BGIOSGA022740 BGIOSGA040460 BGIOSGA013170 BGIOSGA004639 BGIOSGA000802 BGIOSGA027164 BGIOSGA028669 BGIOSGA028188 BGIOSGA002407 BGIOSGA037967 BGIOSGA024783 BGIOSGA015757 BGIOSGA012804 BGIOSGA038113 BGIOSGA006260
BGIOSGA004624 BGIOSGA027297 BGIOSGA037599 BGIOSGA036621 BGIOSGA037716 BGIOSGA012168 BGIOSGA022757 BGIOSGA018225 BGIOSGA012075 BGIOSGA007917 BGIOSGA019920 BGIOSGA018841 BGIOSGA021857 BGIOSGA023144 BGIOSGA020223 BGIOSGA003408 BGIOSGA020643 BGIOSGA011732 BGIOSGA038748 BGIOSGA031975 BGIOSGA013060 BGIOSGA004851 BGIOSGA015622 BGIOSGA023708 BGIOSGA038109
BGIOSGA033476 BGIOSGA006169 BGIOSGA025208 BGIOSGA007944 BGIOSGA034178 BGIOSGA018569 BGIOSGA025420 BGIOSGA001978 BGIOSGA021789 BGIOSGA007415 BGIOSGA031674 BGIOSGA037421 BGIOSGA022836 BGIOSGA018900 BGIOSGA007937 BGIOSGA004008 BGIOSGA010146 BGIOSGA005148 BGIOSGA014810 BGIOSGA017738 BGIOSGA014390 BGIOSGA010162 BGIOSGA030107 BGIOSGA026556 BGIOSGA035111
BGIOSGA036400 BGIOSGA016678 BGIOSGA009591 BGIOSGA028135 BGIOSGA032345 BGIOSGA006543 BGIOSGA007568 BGIOSGA003896 BGIOSGA001532 BGIOSGA035642 BGIOSGA010982 BGIOSGA005195 BGIOSGA038592 BGIOSGA026210 BGIOSGA015769 BGIOSGA020637 BGIOSGA004767 BGIOSGA013697 BGIOSGA030785 BGIOSGA008593 BGIOSGA009642 BGIOSGA018758 BGIOSGA036129 BGIOSGA023552 BGIOSGA003123
BGIOSGA030227 BGIOSGA029188 BGIOSGA019616 BGIOSGA024008 BGIOSGA010980 BGIOSGA018584 BGIOSGA025874 BGIOSGA036133 BGIOSGA027373 BGIOSGA033111 BGIOSGA018832 BGIOSGA022845 BGIOSGA025284 BGIOSGA024475 BGIOSGA018389 BGIOSGA020225 BGIOSGA014799 BGIOSGA032439 BGIOSGA039485 BGIOSGA023762 BGIOSGA018168 BGIOSGA015004 BGIOSGA038747 BGIOSGA035673 BGIOSGA029183
BGIOSGA021859 BGIOSGA034564 BGIOSGA027463 BGIOSGA000084 BGIOSGA027240 BGIOSGA000201 BGIOSGA021452 BGIOSGA025114 BGIOSGA030625 BGIOSGA034467 BGIOSGA027231 BGIOSGA035432 BGIOSGA021170 BGIOSGA035750 BGIOSGA024811 BGIOSGA013759 BGIOSGA007117 BGIOSGA013218 BGIOSGA012643 BGIOSGA028453 BGIOSGA007684 BGIOSGA029033 BGIOSGA036072 BGIOSGA026969 BGIOSGA002509
BGIOSGA008998 BGIOSGA028815 BGIOSGA035007 BGIOSGA009706 BGIOSGA011244 BGIOSGA001635 BGIOSGA007749 BGIOSGA032515 BGIOSGA014793 BGIOSGA008625 BGIOSGA038803 BGIOSGA033524 BGIOSGA013361 BGIOSGA025854 BGIOSGA028011 BGIOSGA017132 BGIOSGA006492 BGIOSGA033999 BGIOSGA027343 BGIOSGA030649 BGIOSGA039763 BGIOSGA007163 BGIOSGA027470 BGIOSGA023433 BGIOSGA036486
BGIOSGA022679 BGIOSGA005517 BGIOSGA023393 BGIOSGA006175 BGIOSGA025770 BGIOSGA008433 BGIOSGA031489 BGIOSGA033754 BGIOSGA023830 BGIOSGA028174 BGIOSGA036851 BGIOSGA022173 BGIOSGA019860 BGIOSGA000198 BGIOSGA013154 BGIOSGA007491 BGIOSGA026729 BGIOSGA035631 BGIOSGA035617 BGIOSGA036018 BGIOSGA036598 BGIOSGA003506 BGIOSGA026216 BGIOSGA010622 BGIOSGA009948
BGIOSGA027429 BGIOSGA035833 BGIOSGA024235 BGIOSGA033094 BGIOSGA031781 BGIOSGA006108 BGIOSGA018649 BGIOSGA017913 BGIOSGA007124 BGIOSGA019270 BGIOSGA036529 BGIOSGA021793 BGIOSGA028070 BGIOSGA029323 BGIOSGA023959 BGIOSGA025240 BGIOSGA015804 BGIOSGA023948 BGIOSGA020459 BGIOSGA016699 BGIOSGA038293 BGIOSGA007266 BGIOSGA006612 BGIOSGA028591 BGIOSGA015209
BGIOSGA006139 BGIOSGA011211 BGIOSGA035639 BGIOSGA035396 BGIOSGA002649 BGIOSGA014928 BGIOSGA015989 BGIOSGA012201 BGIOSGA010279 BGIOSGA027548 BGIOSGA035275 BGIOSGA012772 BGIOSGA037469 BGIOSGA036724 BGIOSGA034463 BGIOSGA025894 BGIOSGA007560 BGIOSGA007096 BGIOSGA029759 BGIOSGA015510 BGIOSGA035584 BGIOSGA035763 BGIOSGA011697 BGIOSGA032857 BGIOSGA008798
BGIOSGA028324 BGIOSGA013041 BGIOSGA009601 BGIOSGA034156 BGIOSGA014662 BGIOSGA021396 BGIOSGA019828 BGIOSGA007367 BGIOSGA033079 BGIOSGA001634 BGIOSGA011470 BGIOSGA030668 BGIOSGA011270 BGIOSGA024937 BGIOSGA029291 BGIOSGA025621 BGIOSGA003640 BGIOSGA032506 BGIOSGA029514 BGIOSGA005316 BGIOSGA025966 BGIOSGA037964 BGIOSGA016241 BGIOSGA034802 BGIOSGA033669
BGIOSGA002813 BGIOSGA040455 BGIOSGA005057 BGIOSGA026874 BGIOSGA019029 BGIOSGA008732 BGIOSGA033985 BGIOSGA018075 BGIOSGA006180 BGIOSGA001001 BGIOSGA038395 BGIOSGA022634 BGIOSGA018141 BGIOSGA001467 BGIOSGA017298 BGIOSGA024267 BGIOSGA019319 BGIOSGA007596 BGIOSGA018261 BGIOSGA019041 BGIOSGA006416 BGIOSGA035314 BGIOSGA027532 BGIOSGA017288 BGIOSGA020623
BGIOSGA035658 BGIOSGA010600 BGIOSGA007998 BGIOSGA010358 BGIOSGA011790 BGIOSGA035877 BGIOSGA011654 BGIOSGA021212 BGIOSGA006128 BGIOSGA014536 BGIOSGA037902 BGIOSGA031815 BGIOSGA020846 BGIOSGA023857 BGIOSGA024191 BGIOSGA036110 BGIOSGA023043 BGIOSGA036886 BGIOSGA035004 BGIOSGA008420 BGIOSGA034931 BGIOSGA032264 BGIOSGA029014 BGIOSGA000366 BGIOSGA018146
BGIOSGA038612 BGIOSGA017596 BGIOSGA027317 BGIOSGA004780 BGIOSGA016300 BGIOSGA002582 BGIOSGA021102 BGIOSGA037146 BGIOSGA025727 BGIOSGA027985 BGIOSGA033565 BGIOSGA030033 BGIOSGA029021 BGIOSGA004345 BGIOSGA024721 BGIOSGA011436 BGIOSGA000596 BGIOSGA022333 BGIOSGA009521 BGIOSGA024569 BGIOSGA018174 BGIOSGA019459 BGIOSGA019240 BGIOSGA040456 BGIOSGA027660
BGIOSGA027360 BGIOSGA035718 BGIOSGA008396 BGIOSGA000506 BGIOSGA012841 BGIOSGA007133 BGIOSGA028164 BGIOSGA037636 BGIOSGA019036 BGIOSGA034760 BGIOSGA029299 BGIOSGA014196 BGIOSGA000508 BGIOSGA032169 BGIOSGA031478 BGIOSGA021988 BGIOSGA010475 BGIOSGA023331 BGIOSGA020698 BGIOSGA004248 BGIOSGA017017 BGIOSGA003740 BGIOSGA033749 BGIOSGA000215 BGIOSGA037681
BGIOSGA034954 BGIOSGA003219 BGIOSGA019266 BGIOSGA009013 BGIOSGA034935 BGIOSGA033423 BGIOSGA035060 BGIOSGA026959 BGIOSGA016794 BGIOSGA039463 BGIOSGA020451 BGIOSGA034263 BGIOSGA039527 BGIOSGA022253 BGIOSGA024885 BGIOSGA038540 BGIOSGA031566 BGIOSGA029607 BGIOSGA034398 BGIOSGA017107 BGIOSGA036184 BGIOSGA013884 BGIOSGA031182 BGIOSGA020006 BGIOSGA037680
BGIOSGA033395 BGIOSGA021892 BGIOSGA021800 BGIOSGA033836 BGIOSGA008337 BGIOSGA003751 BGIOSGA032972 BGIOSGA024044 BGIOSGA036179 BGIOSGA014961 BGIOSGA013558 BGIOSGA027493 BGIOSGA035888 BGIOSGA005235 BGIOSGA006520 BGIOSGA001724 BGIOSGA024387 BGIOSGA000333 BGIOSGA004874 BGIOSGA016828 BGIOSGA019698 BGIOSGA036147 BGIOSGA010918 BGIOSGA027371 BGIOSGA005221
BGIOSGA019911 BGIOSGA029551 BGIOSGA008112 BGIOSGA014335 BGIOSGA028340 BGIOSGA023671 BGIOSGA014924 BGIOSGA023086 BGIOSGA028764 BGIOSGA008835 BGIOSGA022879 BGIOSGA002465 BGIOSGA007559 BGIOSGA033774 BGIOSGA010663 BGIOSGA039697 BGIOSGA015727 BGIOSGA033977 BGIOSGA038152 BGIOSGA026976 BGIOSGA012693 BGIOSGA007835 BGIOSGA001464 BGIOSGA032296 BGIOSGA010559
BGIOSGA009337 BGIOSGA016093 BGIOSGA037441 BGIOSGA031558 BGIOSGA035273 BGIOSGA034221 BGIOSGA034896 BGIOSGA036005 BGIOSGA026549 BGIOSGA005155 BGIOSGA026084 BGIOSGA035638 BGIOSGA023317 BGIOSGA021169 BGIOSGA011158 BGIOSGA036585 BGIOSGA032011 BGIOSGA003798 BGIOSGA022237 BGIOSGA002484 BGIOSGA009015 BGIOSGA013938 BGIOSGA029064 BGIOSGA030112 BGIOSGA023391
BGIOSGA018706 BGIOSGA022036 BGIOSGA037542 BGIOSGA033443 BGIOSGA007079 BGIOSGA039121 BGIOSGA035760 BGIOSGA007557 BGIOSGA019697 BGIOSGA015494 BGIOSGA021686 BGIOSGA036196 BGIOSGA015248 BGIOSGA021426 BGIOSGA015816 BGIOSGA034034 BGIOSGA037151 BGIOSGA019476 BGIOSGA014449 BGIOSGA029999 BGIOSGA010326 BGIOSGA018996 BGIOSGA036652 BGIOSGA029195 BGIOSGA027536
BGIOSGA020705 BGIOSGA037041 BGIOSGA022696 BGIOSGA007359 BGIOSGA019490 BGIOSGA023929 BGIOSGA026502 BGIOSGA002700 BGIOSGA030555 BGIOSGA023356 BGIOSGA025687
